Tyrosine, Tryptophan, and Phenylalanine Metabolism in Halobacillus massiliensis Marseille P3554
Subsystem of EMBL GEMs Halobacillus massiliensis Marseille P3554, a genome-scale metabolic model of Halobacillus massiliensis Marseille P3554. It holds 17 reactions and 21 genes.
The model file names no subsystems; reactions are grouped by the subsystem or pathway that their identifiers have in BiGG, VMH, KEGG or MetaCyc, so a group may be only a fragment of its pathway.

1. 3-deoxy-D-arabino-heptulosonate 7-phosphate synthetase (DDPA), EC 2.5.1.54
   D-Erythrose 4-phosphate + H2O + Phosphoenolpyruvate -> 2-Dehydro-3-deoxy-D-arabino-heptonate 7-phosphate + Phosphate  (cytosol)
   Genes: WP_082233568.1

2. 3-dehydroquinate synthase (DHQS), EC 4.2.3.4
   2-Dehydro-3-deoxy-D-arabino-heptonate 7-phosphate -> 3-Dehydroquinate + Phosphate  (cytosol)
   Genes: WP_082233853.1 or WP_082233993.1

3. 3-dehydroquinate dehydratase, irreversible (DHQTi), EC 4.2.1.10
   3-Dehydroquinate -> 3-Dehydroshikimate + H2O  (cytosol)
   Genes: WP_082233866.1

4. Shikimate dehydrogenase (SHK3Dr), EC 1.1.1.282
   3-Dehydroshikimate + H+ + Nicotinamide adenine dinucleotide phosphate - reduced <-> Nicotinamide adenine dinucleotide phosphate + Shikimate  (cytosol)
   Genes: WP_082233767.1

5. Shikimate kinase (SHKK), EC 2.7.1.71
   ATP + Shikimate -> ADP + H+ + Shikimate 5-phosphate  (cytosol)
   Genes: WP_082233853.1

6. 3-phosphoshikimate 1-carboxyvinyltransferase (PSCVT), EC 2.5.1.19
   Phosphoenolpyruvate + Shikimate 5-phosphate <-> 5-O-(1-Carboxyvinyl)-3-phosphoshikimate + Phosphate  (cytosol)
   Genes: WP_082233997.1

7. Chorismate synthase (CHORS), EC 4.2.3.5
   5-O-(1-Carboxyvinyl)-3-phosphoshikimate -> Chorismate + Phosphate  (cytosol)
   Genes: WP_082233992.1

8. Anthranilate synthase (ANS), EC 4.1.3.27
   Chorismate + L-Glutamine -> Anthranilate + L-Glutamate + H+ + Pyruvate  (cytosol)
   Genes: WP_082235872.1 or (WP_082235014.1 and WP_082235020.1)

9. Anthranilate phosphoribosyltransferase (ANPRT), EC 2.4.2.18
   Anthranilate + 5-Phospho-alpha-D-ribose 1-diphosphate -> Diphosphate + N-(5-Phospho-D-ribosyl)anthranilate  (cytosol)
   Genes: WP_082235019.1 or WP_082235872.1

10. Phosphoribosylanthranilate isomerase (irreversible) (PRAIi), EC 5.3.1.24
   N-(5-Phospho-D-ribosyl)anthranilate -> 1-(2-Carboxyphenylamino)-1-deoxy-D-ribulose 5-phosphate  (cytosol)
   Genes: WP_082235017.1

11. Indole-3-glycerol-phosphate synthase (IGPS), EC 4.1.1.48
   1-(2-Carboxyphenylamino)-1-deoxy-D-ribulose 5-phosphate + H+ -> C'-(3-Indolyl)-glycerol 3-phosphate + CO2 + H2O  (cytosol)
   Genes: WP_082235018.1

12. Tryptophan synthase (indoleglycerol phosphate) (TRPS1), EC 4.2.1.20
   C'-(3-Indolyl)-glycerol 3-phosphate + L-Serine -> Glyceraldehyde 3-phosphate + H2O + L-Tryptophan  (cytosol)
   Genes: WP_082235015.1 and WP_082235016.1

13. Phenylalanine transaminase (PHETA1), EC 2.6.1.9
   2-Oxoglutarate + L-Phenylalanine <-> L-Glutamate + Phenylpyruvate  (cytosol)
   Genes: WP_082233406.1 or WP_082233995.1

14. Tyrosine transaminase (TYRTA), EC 2.6.1.1, 2.6.1.5, 2.6.1.57
   2-Oxoglutarate + L-Tyrosine <-> 3-(4-Hydroxyphenyl)pyruvate + L-Glutamate  (cytosol)
   Genes: WP_082233406.1 or WP_082233995.1

15. Chorismate mutase (CHORM), EC 5.4.99.5
   Chorismate -> Prephenate  (cytosol)
   Genes: WP_082233568.1 or WP_082233712.1 or WP_082233994.1

16. Prephenate dehydrogenase (PPND), EC 1.3.1.12
   Nicotinamide adenine dinucleotide + Prephenate -> 3-(4-Hydroxyphenyl)pyruvate + CO2 + Nicotinamide adenine dinucleotide - reduced  (cytosol)
   Genes: WP_082233996.1

17. Prephenate dehydratase (PPNDH), EC 4.2.1.91
   H+ + Prephenate -> CO2 + H2O + Phenylpyruvate  (cytosol)
   Genes: WP_082233713.1